Multi-process regulation > SnRK1-kinase regulatory system
Oryza sativa ssp. indica, MapMan bin assignment (PLAZA 5.0)

Identifier: 27.3
Parent bin: Multi-process regulation
Child terms with annotated genes: Multi-process regulation > SnRK1-kinase regulatory system > SnRK1 protein kinase complex (12); Multi-process regulation > SnRK1-kinase regulatory system > SnRK1-activating protein kinase (GRIK) (1); Multi-process regulation > SnRK1-kinase regulatory system > SnRK1-interacting factor (FLZ) (26)

Multi-process regulation > SnRK1-kinase regulatory system > SnRK1 protein kinase complex (12):
OsR498G0408401400.01 OsR498G0511087600.01 OsR498G0408479400.01 OsR498G0714992600.01 OsR498G0305831100.01 OsR498G0816337100.01 OsR498G0101599100.01 OsR498G0713681500.01 OsR498G0101423200.01 OsR498G0511231600.01 OsR498G0305728500.01 OsR498G0102593400.01

Multi-process regulation > SnRK1-kinase regulatory system > SnRK1-activating protein kinase (GRIK) (1):
- OsR498G0306914200.01

Multi-process regulation > SnRK1-kinase regulatory system > SnRK1-interacting factor (FLZ) (26):
- OsR498G0100271800.01
- OsR498G0101904300.01
- OsR498G0203069700.01
- OsR498G0204219600.01
- OsR498G0204555400.01
- OsR498G0204555800.01
- OsR498G0204556400.01
- OsR498G0204557600.01
- OsR498G0204786700.01
- OsR498G0305340600.01
- OsR498G0306142300.01
- OsR498G0409170200.01
- OsR498G0409171800.01
- OsR498G0409172200.01
- OsR498G0409173800.01
- OsR498G0409174400.01
- OsR498G0509867200.01
- OsR498G0611547100.01
- OsR498G0611885200.01
- OsR498G0613302100.01
- OsR498G0714753400.01
- OsR498G0816059800.01
- OsR498G0816218100.01
- OsR498G0917519700.01
- OsR498G1018748200.01
- OsR498G1120681700.01
